Organism: Coprobacter fastidiosus JCM 33896, genome GCF_030296935.1 (Bacteroidota); 4 of 6 orthologous groups of one pathway present.

- PpsA, Phosphoenolpyruvate synthase/pyruvate phosphate dikinase (COG0574; EC 2.7.9.1;EC 2.7.9.2): QUE35_RS00885 (WP_022599509.1, 904 aa), QUE35_RS05895 (WP_022390175.1, 992 aa)
  pyruvate + phosphate + ATP = phosphoenolpyruvate + AMP + diphosphate + H(+); pyruvate + ATP + H2O = phosphoenolpyruvate + AMP + phosphate + 2 H(+)
- PckA, Phosphoenolpyruvate carboxykinase, ATP-dependent (COG1866; EC 4.1.1.49): QUE35_RS09460 (WP_009318439.1, 535 aa), QUE35_RS12670 (WP_122329733.1, 533 aa)
  oxaloacetate + ATP = phosphoenolpyruvate + ADP + CO2
- FbpC, Fructose-1,6-bisphosphatase (COG3855; EC 3.1.3.11): QUE35_RS06235 (WP_031258301.1, 660 aa)
  beta-D-fructose 1,6-bisphosphate + H2O = beta-D-fructose 6-phosphate + phosphate
- SuhB, Archaeal fructose-1,6-bisphosphatase (COG0483; EC 3.1.3.11): QUE35_RS07455 (WP_022390101.1, 270 aa)
  beta-D-fructose 1,6-bisphosphate + H2O = beta-D-fructose 6-phosphate + phosphate
Not found in this genome: PckG (COG1274), Fbp (COG0158)

Pathway or system: Gluconeogenesis.
